phaeogem Laminaria digitata MALE: Reactions with no subsystem (part 21 of 26)
Organism: Laminaria digitata
1494 reactions and 8604 genes.

reaction | equation | compartment | EC | gene rule | PMID
holo-[acyl-carrier-protein] synthase | an apo [peptidyl-carrier protein] + CoA -> adenosine 3',5'-bisphosphate + a holo [peptidyl-carrier protein] + H+ | cytosol | - | (L_digitata_M_contig11305_2_1) or (L_digitata_M_contig15081_1_2) or (L_digitata_M_contig7341_2_2) or (L_digitata_M_contig97968_1_1) or (L_digitata_M_contig144409_1_1) or (L_digitata_M_contig84008_2_1) | -
RXN-19504 | H2O + cyclic ADP-ribose -> 1-(5-phospho-β-D-ribosyl)-AMP + 3 H+ | cytosol | - | (L_digitata_M_contig38626_1_1 and L_digitata_M_contig68986_1_1) or (L_digitata_M_contig97444_1_1) or (L_digitata_M_contig38626_1_1 and L_digitata_M_contig68986_1_1 and L_digitata_M_contig61482_1_1) or (L_digitata_M_contig68986_1_1) | -
RXN-19547 | felinine + H2O -> 3-methyl-3-sulfanylbutan-1-ol + pyruvate + ammonium | cytosol | - | (L_digitata_M_contig7281_2_1) or (L_digitata_M_contig37523_1_1) or (L_digitata_M_contig136437_1_1) or (L_digitata_M_contig123803_1_1) or (L_digitata_M_contig64495_1_1) or (L_digitata_M_contig133143_1_1) or (L_digitata_M_contig22428_3_1) or (L_digitata_M_contig38062_3_1 and L_digitata_M_contig108160_1_1 and L_digitata_M_contig66523_1_1) or (L_digitata_M_contig135936_1_1) or (L_digitata_M_contig64495_1_1 and L_digitata_M_contig7281_2_1) or (L_digitata_M_contig58582_1_1) or (L_digitata_M_contig63248_1_1) or (L_digitata_M_contig141205_1_1) or (L_digitata_M_contig106403_2_1) | -
RXN-19550 | S-(1-hydroxyhexan-3-yl)-L-cysteine + H2O -> 3-sulfanylhexan-1-ol + pyruvate + ammonium | cytosol | - | (L_digitata_M_contig37523_1_1) or (L_digitata_M_contig136437_1_1) or (L_digitata_M_contig7281_2_1) or (L_digitata_M_contig123803_1_1) or (L_digitata_M_contig64495_1_1) or (L_digitata_M_contig133143_1_1) or (L_digitata_M_contig22428_3_1) or (L_digitata_M_contig38062_3_1 and L_digitata_M_contig108160_1_1 and L_digitata_M_contig66523_1_1) or (L_digitata_M_contig135936_1_1) or (L_digitata_M_contig64495_1_1 and L_digitata_M_contig7281_2_1) or (L_digitata_M_contig58582_1_1) or (L_digitata_M_contig63248_1_1) or (L_digitata_M_contig141205_1_1) or (L_digitata_M_contig106403_2_1) | -
RXN-19552 | S-(4-hydroxy-3-methylbutan-2-yl)-L-cysteine + H2O -> 2-methyl-3-sulfanylbutan-1-ol + pyruvate + ammonium | cytosol | - | (L_digitata_M_contig7281_2_1) or (L_digitata_M_contig22428_3_1) or (L_digitata_M_contig38062_3_1 and L_digitata_M_contig108160_1_1 and L_digitata_M_contig66523_1_1) or (L_digitata_M_contig135936_1_1) or (L_digitata_M_contig37523_1_1) or (L_digitata_M_contig133143_1_1) or (L_digitata_M_contig64495_1_1 and L_digitata_M_contig7281_2_1) or (L_digitata_M_contig58582_1_1) or (L_digitata_M_contig136437_1_1) or (L_digitata_M_contig123803_1_1) or (L_digitata_M_contig64495_1_1) or (L_digitata_M_contig63248_1_1) or (L_digitata_M_contig141205_1_1) or (L_digitata_M_contig106403_2_1) | -
RXN-19554 | S-(5-hydroxypentan-3-yl)-L-cysteine + H2O -> 3-sulfanylpentan-1-ol + pyruvate + ammonium | cytosol | - | (L_digitata_M_contig7281_2_1) or (L_digitata_M_contig37523_1_1) or (L_digitata_M_contig133143_1_1) or (L_digitata_M_contig64495_1_1 and L_digitata_M_contig7281_2_1) or (L_digitata_M_contig22428_3_1) or (L_digitata_M_contig38062_3_1 and L_digitata_M_contig108160_1_1 and L_digitata_M_contig66523_1_1) or (L_digitata_M_contig58582_1_1) or (L_digitata_M_contig136437_1_1) or (L_digitata_M_contig123803_1_1) or (L_digitata_M_contig64495_1_1) or (L_digitata_M_contig135936_1_1) or (L_digitata_M_contig63248_1_1) or (L_digitata_M_contig141205_1_1) or (L_digitata_M_contig106403_2_1) | -
RXN-19556 | S-(4-hydroxy-2-methylpentan-2-yl)-L-cysteine + H2O -> 4-methyl-4-sulfanylpentan-2-ol + ammonium + pyruvate | cytosol | - | (L_digitata_M_contig7281_2_1) or (L_digitata_M_contig37523_1_1) or (L_digitata_M_contig133143_1_1) or (L_digitata_M_contig64495_1_1 and L_digitata_M_contig7281_2_1) or (L_digitata_M_contig22428_3_1) or (L_digitata_M_contig38062_3_1 and L_digitata_M_contig108160_1_1 and L_digitata_M_contig66523_1_1) or (L_digitata_M_contig58582_1_1) or (L_digitata_M_contig136437_1_1) or (L_digitata_M_contig123803_1_1) or (L_digitata_M_contig64495_1_1) or (L_digitata_M_contig135936_1_1) or (L_digitata_M_contig63248_1_1) or (L_digitata_M_contig141205_1_1) or (L_digitata_M_contig106403_2_1) | -
RXN-19558 | S-(4-oxo-2-methylpentan-2-yl)-L-cysteine + H2O -> pyruvate + ammonium + 4-methyl-4-sulfanylpentan-2-one | cytosol | - | (L_digitata_M_contig7281_2_1) or (L_digitata_M_contig37523_1_1) or (L_digitata_M_contig136437_1_1) or (L_digitata_M_contig123803_1_1) or (L_digitata_M_contig64495_1_1) or (L_digitata_M_contig133143_1_1) or (L_digitata_M_contig22428_3_1) or (L_digitata_M_contig38062_3_1 and L_digitata_M_contig108160_1_1 and L_digitata_M_contig66523_1_1) or (L_digitata_M_contig135936_1_1) or (L_digitata_M_contig64495_1_1 and L_digitata_M_contig7281_2_1) or (L_digitata_M_contig58582_1_1) or (L_digitata_M_contig63248_1_1) or (L_digitata_M_contig141205_1_1) or (L_digitata_M_contig106403_2_1) | -
RXN-19560 | S-benzyl-L-cysteine + H2O -> benzyl thiol + pyruvate + ammonium | cytosol | - | (L_digitata_M_contig37523_1_1) or (L_digitata_M_contig7281_2_1) or (L_digitata_M_contig123803_1_1) or (L_digitata_M_contig64495_1_1) or (L_digitata_M_contig133143_1_1) or (L_digitata_M_contig22428_3_1) or (L_digitata_M_contig38062_3_1 and L_digitata_M_contig108160_1_1 and L_digitata_M_contig66523_1_1) or (L_digitata_M_contig135936_1_1) or (L_digitata_M_contig64495_1_1 and L_digitata_M_contig7281_2_1) or (L_digitata_M_contig58582_1_1) or (L_digitata_M_contig136437_1_1) or (L_digitata_M_contig63248_1_1) or (L_digitata_M_contig141205_1_1) or (L_digitata_M_contig106403_2_1) | -
RXN-19562 | S-ethyl-L-cysteine + H2O -> ethanethiol + pyruvate + ammonium | cytosol | - | (L_digitata_M_contig37523_1_1) or (L_digitata_M_contig7281_2_1) or (L_digitata_M_contig123803_1_1) or (L_digitata_M_contig64495_1_1) or (L_digitata_M_contig133143_1_1) or (L_digitata_M_contig22428_3_1) or (L_digitata_M_contig38062_3_1 and L_digitata_M_contig108160_1_1 and L_digitata_M_contig66523_1_1) or (L_digitata_M_contig135936_1_1) or (L_digitata_M_contig64495_1_1 and L_digitata_M_contig7281_2_1) or (L_digitata_M_contig58582_1_1) or (L_digitata_M_contig136437_1_1) or (L_digitata_M_contig63248_1_1) or (L_digitata_M_contig141205_1_1) or (L_digitata_M_contig106403_2_1) | -
RXN-19583 | S-fenclorimyl-L-cysteine + H2O -> 6-chloro-2-phenyl-4-sulfanylpyrimidine + pyruvate + ammonium | cytosol | - | (L_digitata_M_contig7281_2_1) or (L_digitata_M_contig37523_1_1) or (L_digitata_M_contig133143_1_1) or (L_digitata_M_contig64495_1_1 and L_digitata_M_contig7281_2_1) or (L_digitata_M_contig22428_3_1) or (L_digitata_M_contig38062_3_1 and L_digitata_M_contig108160_1_1 and L_digitata_M_contig66523_1_1) or (L_digitata_M_contig58582_1_1) or (L_digitata_M_contig136437_1_1) or (L_digitata_M_contig123803_1_1) or (L_digitata_M_contig64495_1_1) or (L_digitata_M_contig135936_1_1) or (L_digitata_M_contig63248_1_1) or (L_digitata_M_contig141205_1_1) or (L_digitata_M_contig106403_2_1) | -
RXN-19609 | 2,2-dichloroacetate + H2O -> glyoxylate + 2 chloride + 2 H+ | cytosol | - | (L_digitata_M_contig22481_1_1) or (L_digitata_M_contig69047_1_1 and L_digitata_M_contig48590_2_1 and L_digitata_M_contig42193_1_1 and L_digitata_M_contig62030_1_1 and L_digitata_M_contig22481_2_1) or (L_digitata_M_contig87425_2_1 and L_digitata_M_contig139792_1_1) or (L_digitata_M_contig106740_1_1) or (L_digitata_M_contig4414_2_6) or (L_digitata_M_contig143302_1_1 and L_digitata_M_contig18362_3_1 and L_digitata_M_contig54722_3_1 and L_digitata_M_contig6554_3_1 and L_digitata_M_contig751_2_1 and L_digitata_M_contig2303_3_1 and L_digitata_M_contig14450_1_1 and L_digitata_M_contig11224_1_1 and L_digitata_M_contig5226_1_1 and L_digitata_M_contig44171_1_1 and L_digitata_M_contig31501_1_1 and L_digitata_M_contig36470_4_1 and L_digitata_M_contig4647_1_1 and L_digitata_M_contig4945_2_1 and L_digitata_M_contig183_1_1 and L_digitata_M_contig240_1_3 and L_digitata_M_contig34283_2_1 and L_digitata_M_contig8493_3_1 and L_digitata_M_contig36535_2_1 and L_digitata_M_contig51931_1_1 and L_digitata_M_contig48089_1_1 and L_digitata_M_contig9377_3_1 and L_digitata_M_contig36470_2_1 and L_digitata_M_contig19670_3_1 and L_digitata_M_contig34283_1_1) or (L_digitata_M_contig72582_2_1) or (L_digitata_M_contig87586_1_1) or (L_digitata_M_contig74621_1_1) or (L_digitata_M_contig132764_2_1) or (L_digitata_M_contig6738_1_1) or (L_digitata_M_contig154797_1_1) or (L_digitata_M_contig11357_2_1) or (L_digitata_M_contig137833_1_1) or (L_digitata_M_contig136715_1_1 and L_digitata_M_contig112247_2_1 and L_digitata_M_contig60199_2_1 and L_digitata_M_contig94653_1_1 and L_digitata_M_contig89130_1_1 and L_digitata_M_contig63275_2_1) or (L_digitata_M_contig539_1_1) or (L_digitata_M_contig87817_1_1 and L_digitata_M_contig48002_1_1) or (L_digitata_M_contig19164_2_1) or (L_digitata_M_contig20023_2_1 and L_digitata_M_contig8982_1_1 and L_digitata_M_contig60545_1_1 and L_digitata_M_contig4010_1_1 and L_digitata_M_contig19699_2_1 and L_digitata_M_contig81665_1_1 and L_digitata_M_contig97859_1_1 and L_digitata_M_contig50172_1_1 and L_digitata_M_contig32055_1_1 and L_digitata_M_contig13077_1_1 and L_digitata_M_contig19322_1_1) or (L_digitata_M_contig1957_5_2) or (L_digitata_M_contig2585_1_2) or (L_digitata_M_contig14754_1_1 and L_digitata_M_contig12889_1_1 and L_digitata_M_contig3805_1_1 and L_digitata_M_contig5387_1_1 and L_digitata_M_contig28514_2_1) or (L_digitata_M_contig11722_3_1) or (L_digitata_M_contig1435_1_1) or (L_digitata_M_contig13830_1_2) or (L_digitata_M_contig104371_2_1 and L_digitata_M_contig104371_1_1 and L_digitata_M_contig2986_4_1) or (L_digitata_M_contig42193_1_1) or (L_digitata_M_contig3800_1_1) or (L_digitata_M_contig48590_2_1) or (L_digitata_M_contig274_5_2) or (L_digitata_M_contig19322_1_1 and L_digitata_M_contig19699_2_1) or (L_digitata_M_contig69047_1_1 and L_digitata_M_contig48590_2_1 and L_digitata_M_contig42193_1_1 and L_digitata_M_contig22481_2_1) or (L_digitata_M_contig3805_1_1) or (L_digitata_M_contig21029_1_1 and L_digitata_M_contig87817_1_1 and L_digitata_M_contig48002_1_1) or (L_digitata_M_contig104371_1_1) or (L_digitata_M_contig108792_1_1) or (L_digitata_M_contig107366_1_1) or (L_digitata_M_contig12889_1_1 and L_digitata_M_contig5387_1_1 and L_digitata_M_contig28514_2_1 and L_digitata_M_contig14754_1_1) or (L_digitata_M_contig39045_1_1) or (L_digitata_M_contig124058_2_1) or (L_digitata_M_contig3733_1_2) or (L_digitata_M_contig3025_1_1 and L_digitata_M_contig11722_1_1) or (L_digitata_M_contig22481_2_1) or (L_digitata_M_contig41180_1_1 and L_digitata_M_contig15281_1_1) or (L_digitata_M_contig102429_1_1) or (L_digitata_M_contig58912_1_1) or (L_digitata_M_contig13077_1_1) or (L_digitata_M_contig69047_1_1 and L_digitata_M_contig48590_2_1 and L_digitata_M_contig22481_2_1) or (L_digitata_M_contig100993_1_1) or (L_digitata_M_contig20762_2_1) or (L_digitata_M_contig97859_1_1) or (L_digitata_M_contig213_3_2) or (L_digitata_M_contig8982_1_1 and L_digitata_M_contig97859_1_1) or (L_digitata_M_contig136711_1_1 and L_digitata_M_contig132764_2_1) or (L_digitata_M_contig66167_1_1) or (L_digitata_M_contig21029_1_1) or (L_digitata_M_contig43044_1_1) or (L_digitata_M_contig59264_1_1 and L_digitata_M_contig55327_1_1 and L_digitata_M_contig3361_1_1 and L_digitata_M_contig152980_1_1 and L_digitata_M_contig63383_1_1 and L_digitata_M_contig7073_1_1 and L_digitata_M_contig62867_1_1 and L_digitata_M_contig38280_1_1) or (L_digitata_M_contig104371_2_1 and L_digitata_M_contig104371_1_1 and L_digitata_M_contig2986_4_1 and L_digitata_M_contig108792_1_1) or (L_digitata_M_contig3800_2_1 and L_digitata_M_contig3800_1_1) or (L_digitata_M_contig96346_2_1 and L_digitata_M_contig98935_1_1) or (L_digitata_M_contig104371_2_1 and L_digitata_M_contig104371_1_1) or (L_digitata_M_contig68779_1_1 and L_digitata_M_contig102429_1_1 and L_digitata_M_contig66167_1_1 and L_digitata_M_contig119914_1_1 and L_digitata_M_contig82638_2_1) or (L_digitata_M_contig20023_2_1 and L_digitata_M_contig4010_1_1) or (L_digitata_M_contig60755_1_1 and L_digitata_M_contig128711_1_1) or (L_digitata_M_contig104371_2_1) or (L_digitata_M_contig141873_1_1) or (L_digitata_M_contig55327_1_1 and L_digitata_M_contig20023_2_1 and L_digitata_M_contig104026_2_1 and L_digitata_M_contig4010_1_1 and L_digitata_M_contig15015_1_1 and L_digitata_M_contig13077_1_1 and L_digitata_M_contig19322_1_1 and L_digitata_M_contig3361_1_1 and L_digitata_M_contig8982_1_1 and L_digitata_M_contig60545_1_1 and L_digitata_M_contig89679_1_1 and L_digitata_M_contig81665_1_1 and L_digitata_M_contig50172_1_1 and L_digitata_M_contig59264_1_1 and L_digitata_M_contig152980_1_1 and L_digitata_M_contig117896_1_1 and L_digitata_M_contig41180_1_1 and L_digitata_M_contig19699_2_1 and L_digitata_M_contig97859_1_1 and L_digitata_M_contig60242_1_1 and L_digitata_M_contig32055_1_1 and L_digitata_M_contig7073_1_1 and L_digitata_M_contig62867_1_1 and L_digitata_M_contig38280_1_1 and L_digitata_M_contig63383_1_1 and L_digitata_M_contig15281_1_1) or (L_digitata_M_contig89130_1_1) or (L_digitata_M_contig132256_2_1) or (L_digitata_M_contig136711_1_1) or (L_digitata_M_contig63275_2_1) or (L_digitata_M_contig51808_1_1) or (L_digitata_M_contig2986_4_1) or (L_digitata_M_contig111495_1_1) or (L_digitata_M_contig152223_1_1 and L_digitata_M_contig106569_2_1 and L_digitata_M_contig99878_2_1) or (L_digitata_M_contig103526_2_1 and L_digitata_M_contig141252_1_1) or (L_digitata_M_contig91937_1_1) or (L_digitata_M_contig80668_1_1) or (L_digitata_M_contig138185_1_1 and L_digitata_M_contig85465_3_1) or (L_digitata_M_contig59264_1_1 and L_digitata_M_contig3361_1_1 and L_digitata_M_contig7073_1_1) or (L_digitata_M_contig14754_1_1 and L_digitata_M_contig12889_1_1 and L_digitata_M_contig3025_1_1 and L_digitata_M_contig3805_1_1 and L_digitata_M_contig11722_3_1 and L_digitata_M_contig5387_1_1 and L_digitata_M_contig11722_1_1 and L_digitata_M_contig58912_1_1 and L_digitata_M_contig28514_2_1) or (L_digitata_M_contig110181_1_1) or (L_digitata_M_contig95250_3_1) or (L_digitata_M_contig124848_1_1) or (L_digitata_M_contig100788_1_1) or (L_digitata_M_contig30754_1_1) or (L_digitata_M_contig147862_1_1) or (L_digitata_M_contig80528_3_1) or (L_digitata_M_contig100210_2_1) or (L_digitata_M_contig77043_1_1) | -
TMAO reductase | trimethylamine N-oxide + 2 a reduced TorC protein + 3 H+ -> trimethylamine + 2 an oxidized TorC protein + H2O | cytosol | - | (L_digitata_M_contig51652_2_1) or (L_digitata_M_contig96702_1_1) or (L_digitata_M_contig134249_1_1) or (L_digitata_M_contig133463_1_1) or (L_digitata_M_contig70728_1_1) | -
TMAO reductase | trimethylamine N-oxide + 3 H+ + 2 a reduced TorY protein -> trimethylamine + 2 an oxidized TorY protein + H2O | cytosol | - | (L_digitata_M_contig51652_2_1) or (L_digitata_M_contig96702_1_1) or (L_digitata_M_contig134249_1_1) or (L_digitata_M_contig133463_1_1) or (L_digitata_M_contig70728_1_1) | -
RXN-19641 | secologanate + tryptamine -> (3αS,21S)-strictosidinate + H2O | cytosol | - | L_digitata_M_contig6875_1_2 | -
RXN-19726 | a glycyl-[tRNAAla] + H2O -> glycine + a tRNAAla + H+ | cytosol | - | (L_digitata_M_contig21684_2_1 and L_digitata_M_contig21684_1_1 and L_digitata_M_contig19956_2_1) or (L_digitata_M_contig19956_2_1) or (L_digitata_M_contig21684_1_1) | -
RXN-19727 | a D-tyrosyl-[tRNATyr] + H2O -> D-tyrosine + a tRNATyr + H+ | cytosol | - | (L_digitata_M_contig21684_2_1 and L_digitata_M_contig21684_1_1 and L_digitata_M_contig19956_2_1) or (L_digitata_M_contig19956_2_1) or (L_digitata_M_contig21684_1_1) | -
RXN-19728 | a D-aspartyl-[tRNAasp] + H2O -> D-aspartate + tRNAasp + H+ | cytosol | - | (L_digitata_M_contig21684_2_1 and L_digitata_M_contig21684_1_1 and L_digitata_M_contig19956_2_1) or (L_digitata_M_contig19956_2_1) or (L_digitata_M_contig21684_1_1) | -
RXN-19729 | a D-tryptophanyl-[tRNATrp] + H2O -> H+ + D-tryptophan + a tRNATrp | cytosol | - | (L_digitata_M_contig21684_2_1 and L_digitata_M_contig21684_1_1 and L_digitata_M_contig19956_2_1) or (L_digitata_M_contig19956_2_1) or (L_digitata_M_contig21684_1_1) | -
D-tryptophan:oxygen 2,3-oxidoreductase (decyclizing) | D-tryptophan + dioxygen -> N-formyl-D-kynurenine | cytosol | - | L_digitata_M_contig7303_1_1 | -
RXN-19740 | β-hexachlorocyclohexane + H2O -> 2,3,4,5,6-pentachlorocyclohexanol + chloride + H+ | cytosol | - | (L_digitata_M_contig61347_4_1) or (L_digitata_M_contig120345_1_1) or (L_digitata_M_contig19283_3_1) or (L_digitata_M_contig61347_2_1) | -
(S)-Malate:NADP+ oxidoreductase(oxaloacetate-decarboxylating) | (S)-malate + NAD+ -> pyruvate + CO2 + NADH | cytosol | - | (L_digitata_M_contig138674_1_1 and L_digitata_M_contig40189_3_1 and L_digitata_M_contig1180_1_1) or (L_digitata_M_contig21458_1_1) or (L_digitata_M_contig9197_2_1) or (L_digitata_M_contig138674_1_1 and L_digitata_M_contig21458_1_1 and L_digitata_M_contig1180_1_1 and L_digitata_M_contig40189_3_1) or (L_digitata_M_contig138674_1_1) or (L_digitata_M_contig1180_1_1) or (L_digitata_M_contig40189_3_1) | -
RXN-19758 | an α(1,5)-L-arabinan with α(1,2) and α(1,3) branching + H2O -> an α(1,5)-L-arabinan with α(1,3) branching + α-L-arabinofuranose | cytosol | - | L_digitata_M_contig42217_1_1 | -
RXN-19757 | an α(1,5)-L-arabinan with α(1,3) branching + H2O -> an α(1,5)-L-arabinan + α-L-arabinofuranose | cytosol | - | L_digitata_M_contig42217_1_1 | -
alpha-L-arabinan arabinofuranohydrolase | an α(1,5)-L-arabinan + H2O -> α-L-arabinofuranose + an α(1,5)-L-arabinan | cytosol | - | L_digitata_M_contig42217_1_1 | -
RXN-19765 | p-nitrophenyl-β-D-galactoside + H2O -> H+ + 4-nitrophenol + Galactose | cytosol | - | (L_digitata_M_contig4155_2_1 and L_digitata_M_contig103049_1_1 and L_digitata_M_contig125531_1_1 and L_digitata_M_contig100830_1_1 and L_digitata_M_contig33528_2_1 and L_digitata_M_contig33528_3_1 and L_digitata_M_contig51894_1_1 and L_digitata_M_contig58426_1_1 and L_digitata_M_contig83720_1_1 and L_digitata_M_contig73067_1_1 and L_digitata_M_contig79830_1_1) or (L_digitata_M_contig13904_1_1 and L_digitata_M_contig51702_1_1 and L_digitata_M_contig13813_1_1 and L_digitata_M_contig1780_1_5 and L_digitata_M_contig51702_2_1 and L_digitata_M_contig79495_1_1) or (L_digitata_M_contig58426_1_1 and L_digitata_M_contig103049_1_1) or (L_digitata_M_contig6721_1_2) or (L_digitata_M_contig13904_1_1 and L_digitata_M_contig13813_1_1 and L_digitata_M_contig79495_1_1) or (L_digitata_M_contig70106_1_1) or (L_digitata_M_contig51702_2_1) or (L_digitata_M_contig1780_1_5) or (L_digitata_M_contig79830_1_1 and L_digitata_M_contig73067_1_1) or (L_digitata_M_contig4155_2_1) or (L_digitata_M_contig13904_1_1 and L_digitata_M_contig13813_1_1) or (L_digitata_M_contig58426_1_1) or (L_digitata_M_contig33528_3_1 and L_digitata_M_contig79830_1_1 and L_digitata_M_contig73067_1_1) or (L_digitata_M_contig125531_1_1) or (L_digitata_M_contig33528_3_1) or (L_digitata_M_contig83720_1_1) or (L_digitata_M_contig73067_1_1) or (L_digitata_M_contig51894_1_1) or (L_digitata_M_contig80293_1_1) or (L_digitata_M_contig17822_1_1 and L_digitata_M_contig17822_3_1) or (L_digitata_M_contig19006_5_1) or (L_digitata_M_contig64370_1_1) or (L_digitata_M_contig130927_1_1) or (L_digitata_M_contig153941_1_1) or (L_digitata_M_contig127379_2_1) | -
RXN-19769 | H2O + p-nitrophenyl-α-L-arabinofuranoside -> 4-nitrophenol + α-L-arabinofuranose + H+ | cytosol | - | L_digitata_M_contig42217_1_1 | -
ATP:sedoheptulose 7-phosphate | D-sedoheptulose + ATP -> H+ + ADP + D-sedoheptulose 1-phosphate | cytosol | - | (L_digitata_M_contig70517_1_1) or (L_digitata_M_contig74651_2_1) or (L_digitata_M_contig151560_1_1) or (L_digitata_M_contig74651_2_1 and L_digitata_M_contig23180_1_1) or (L_digitata_M_contig4223_4_1) or (L_digitata_M_contig72511_2_1 and L_digitata_M_contig120359_1_1 and L_digitata_M_contig131659_1_1) or (L_digitata_M_contig19140_1_1 and L_digitata_M_contig2864_2_1) or (L_digitata_M_contig131474_1_1) or (L_digitata_M_contig72511_2_1) or (L_digitata_M_contig151560_1_1 and L_digitata_M_contig74651_2_1 and L_digitata_M_contig23180_1_1) or (L_digitata_M_contig127683_1_1 and L_digitata_M_contig70517_1_1) or (L_digitata_M_contig99528_2_1) or (L_digitata_M_contig23180_1_1) or (L_digitata_M_contig138021_1_1) | -
RXN-19921 | 2''-O-acetyl-ADP-ribose <-> 3''-O-acetyl-ADP-ribose | cytosol | - | - | -
RXN-19940 | a [peptide] with a C-terminal L-lysine + H2O -> a peptide + L-lysine | cytosol | - | (L_digitata_M_contig6855_4_1 and L_digitata_M_contig10859_2_1) or (L_digitata_M_contig6732_1_1 and L_digitata_M_contig12727_1_1 and L_digitata_M_contig250_1_13 and L_digitata_M_contig7176_4_1 and L_digitata_M_contig33998_1_1 and L_digitata_M_contig5038_2_1 and L_digitata_M_contig10473_1_1 and L_digitata_M_contig11752_1_1 and L_digitata_M_contig5984_2_1 and L_digitata_M_contig2832_1_1 and L_digitata_M_contig2832_3_1 and L_digitata_M_contig5984_1_1) or (L_digitata_M_contig46660_1_1) or (L_digitata_M_contig221_1_1 and L_digitata_M_contig57479_1_1) or (L_digitata_M_contig21204_1_1 and L_digitata_M_contig43273_1_1) or (L_digitata_M_contig60310_2_1) or (L_digitata_M_contig12727_1_1 and L_digitata_M_contig11752_1_1 and L_digitata_M_contig33998_1_1 and L_digitata_M_contig5038_2_1) or (L_digitata_M_contig25404_1_1) or (L_digitata_M_contig10859_2_1) or (L_digitata_M_contig221_1_1) or (L_digitata_M_contig33998_1_1 and L_digitata_M_contig5038_2_1) or (L_digitata_M_contig2832_1_1) or (L_digitata_M_contig250_1_13) or (L_digitata_M_contig6732_1_1 and L_digitata_M_contig7176_4_1 and L_digitata_M_contig5984_2_1) or (L_digitata_M_contig23453_1_1) or (L_digitata_M_contig12727_1_1 and L_digitata_M_contig250_1_13 and L_digitata_M_contig33998_1_1 and L_digitata_M_contig5038_2_1 and L_digitata_M_contig11752_1_1 and L_digitata_M_contig2832_1_1) or (L_digitata_M_contig60310_1_1) or (L_digitata_M_contig6732_1_1 and L_digitata_M_contig12727_1_1 and L_digitata_M_contig250_1_13 and L_digitata_M_contig8357_1_1 and L_digitata_M_contig7176_4_1 and L_digitata_M_contig33998_1_1 and L_digitata_M_contig5038_2_1 and L_digitata_M_contig10473_1_1 and L_digitata_M_contig11752_1_1 and L_digitata_M_contig5984_2_1 and L_digitata_M_contig2832_1_1 and L_digitata_M_contig2832_3_1 and L_digitata_M_contig5984_1_1) or (L_digitata_M_contig6855_4_1) or (L_digitata_M_contig6581_3_1) or (L_digitata_M_contig15255_4_1) | -
RXN-19946 | angiotensin-1 + H2O -> angiotensin-2 + L-histidyl-L-leucine | cytosol | - | (L_digitata_M_contig98586_1_1) or (L_digitata_M_contig113509_2_1) or (L_digitata_M_contig114933_2_1) | -
RXN-21987 | angiotensin-2 + H2O -> angiotensin-3 + L-aspartate | cytosol | - | (L_digitata_M_contig40746_1_1 and L_digitata_M_contig37780_1_2) or (L_digitata_M_contig6590_1_1) or (L_digitata_M_contig37780_1_2) or (L_digitata_M_contig40746_1_1) | -
Rab geranylgeranyltransferase | 2 geranylgeranyl diphosphate + a protein that ends with an XXCC sequence -> 2 diphosphate + a geranylgeranylated protein that ends with a XXCC sequence | cytosol | - | (L_digitata_M_contig5701_2_1) or (L_digitata_M_contig1825_1_1) or (L_digitata_M_contig3712_1_1) or (L_digitata_M_contig1912_2_1) or (L_digitata_M_contig13421_1_3) or (L_digitata_M_contig7922_2_2) or (L_digitata_M_contig20250_1_1) or (L_digitata_M_contig5644_1_1) or (L_digitata_M_contig18157_2_1) | -
Rab geranylgeranyltransferase | 2 geranylgeranyl diphosphate + a protein that ends with an XCXC sequence -> 2 diphosphate + a geranylgeranylated protein that ends with a XCXC sequence | cytosol | - | (L_digitata_M_contig5701_2_1) or (L_digitata_M_contig1825_1_1) or (L_digitata_M_contig7922_2_2) or (L_digitata_M_contig3712_1_1) or (L_digitata_M_contig1912_2_1) or (L_digitata_M_contig13421_1_3) or (L_digitata_M_contig20250_1_1) or (L_digitata_M_contig5644_1_1) or (L_digitata_M_contig18157_2_1) | -
Rab geranylgeranyltransferase | 2 geranylgeranyl diphosphate + a protein that ends with an CCXX sequence -> a geranylgeranylated protein that ends with a CCXX sequence + 2 diphosphate | cytosol | - | (L_digitata_M_contig5701_2_1) or (L_digitata_M_contig1825_1_1) or (L_digitata_M_contig3712_1_1) or (L_digitata_M_contig1912_2_1) or (L_digitata_M_contig13421_1_3) or (L_digitata_M_contig7922_2_2) or (L_digitata_M_contig20250_1_1) or (L_digitata_M_contig5644_1_1) or (L_digitata_M_contig18157_2_1) | -
RXN-20069 | succinamate + H2O -> succinate + ammonium | cytosol | - | (L_digitata_M_contig9740_2_1) or (L_digitata_M_contig25135_1_1) or (L_digitata_M_contig2119_3_1) | -
acetyl-CoA C-acyltransferase | a 3-oxoacyl-CoA + CoA -> an acyl-CoA + acetyl-CoA | cytosol | - | (L_digitata_M_contig122854_1_1) or (L_digitata_M_contig20844_1_1) or (L_digitata_M_contig30249_1_1 and L_digitata_M_contig101100_1_1 and L_digitata_M_contig48603_1_1) or (L_digitata_M_contig115545_1_1 and L_digitata_M_contig137353_1_1) or (L_digitata_M_contig144441_1_1 and L_digitata_M_contig144417_1_1 and L_digitata_M_contig48041_1_1) or (L_digitata_M_contig122043_1_1 and L_digitata_M_contig3216_8_1 and L_digitata_M_contig114451_1_1 and L_digitata_M_contig105625_1_1 and L_digitata_M_contig7837_1_1 and L_digitata_M_contig72011_1_1) or (L_digitata_M_contig4002_4_1) or (L_digitata_M_contig68954_2_1) or (L_digitata_M_contig30249_1_1 and L_digitata_M_contig101100_1_1) or (L_digitata_M_contig119066_1_1) or (L_digitata_M_contig105625_1_1 and L_digitata_M_contig122043_1_1 and L_digitata_M_contig114451_1_1) or (L_digitata_M_contig48603_1_1) or (L_digitata_M_contig30249_2_1 and L_digitata_M_contig22025_2_1 and L_digitata_M_contig122854_1_1) or (L_digitata_M_contig42538_1_1) or (L_digitata_M_contig42538_1_1 and L_digitata_M_contig68791_1_1 and L_digitata_M_contig76223_1_1 and L_digitata_M_contig68954_2_1) or (L_digitata_M_contig30249_1_1) or (L_digitata_M_contig3216_8_1) or (L_digitata_M_contig70677_1_1 and L_digitata_M_contig52275_1_1 and L_digitata_M_contig4002_4_1) or (L_digitata_M_contig72011_1_1) or (L_digitata_M_contig122043_1_1 and L_digitata_M_contig3216_8_1 and L_digitata_M_contig114451_1_1 and L_digitata_M_contig105625_1_1 and L_digitata_M_contig7837_1_1) or (L_digitata_M_contig101100_1_1) or (L_digitata_M_contig57459_2_1) or (L_digitata_M_contig22025_2_1 and L_digitata_M_contig123222_1_1 and L_digitata_M_contig122854_1_1 and L_digitata_M_contig30249_2_1 and L_digitata_M_contig115545_1_1 and L_digitata_M_contig137353_1_1 and L_digitata_M_contig96531_1_1) or (L_digitata_M_contig96531_1_1) or (L_digitata_M_contig136550_1_1) or (L_digitata_M_contig76290_2_1) or (L_digitata_M_contig152659_2_1) or (L_digitata_M_contig78691_1_1) | -
RXN-20165 | 4-nitrocatecholsulfate + H2O -> 4-nitrocatechol + sulfate + H+ | cytosol | - | (L_digitata_M_contig153993_1_1) or (L_digitata_M_contig149692_1_1 and L_digitata_M_contig79994_1_1) or (L_digitata_M_contig150128_1_1) or (L_digitata_M_contig29497_1_1 and L_digitata_M_contig2767_2_1 and L_digitata_M_contig2767_1_1) or (L_digitata_M_contig25624_1_1) or (L_digitata_M_contig4842_1_1) or (L_digitata_M_contig13314_1_1) or (L_digitata_M_contig18963_1_1) or (L_digitata_M_contig131322_2_1) or (L_digitata_M_contig143672_1_1) or (L_digitata_M_contig117972_1_1) | -
RXN-20368 | myristoyl-CoA + sphinganine -> N-(myristoyl)-sphinganine + CoA + H+ | cytosol | - | (L_digitata_M_contig15078_2_1 and L_digitata_M_contig15078_1_1) or (L_digitata_M_contig8567_1_1) | -
RXN-20459 | S-adenosyl-L-methionine <-> (R)-S-adenosyl-L-methionine | cytosol | - | - | -
RXN-20505 | a 3-dehydrosphinganine + NADPH + H+ -> a sphinganine + NADP+ | cytosol | - | (L_digitata_M_contig2949_1_1) or (L_digitata_M_contig100295_1_1 and L_digitata_M_contig104745_1_1) or (L_digitata_M_contig100295_1_1 and L_digitata_M_contig104745_1_1 and L_digitata_M_contig2949_1_1) or (L_digitata_M_contig45455_1_1 and L_digitata_M_contig14569_2_1 and L_digitata_M_contig14569_1_1) | -
RXN-20515 | H2O + an N-stearoyl-phosphatidylethanolamine -> stearoyl ethanolamide + a phosphatidate + H+ | cytosol | - | L_digitata_M_contig9729_1_1 | -
RXN-20517 | an N-oleoyl-phosphatidylethanolamine + H2O -> oleoyl ethanolamide + a phosphatidate + H+ | cytosol | - | L_digitata_M_contig9729_1_1 | -
RXN-20518 | an N-linoleoyl-phosphatidylethanolamine + H2O -> linoleoyl ethanolamide + a phosphatidate + H+ | cytosol | - | L_digitata_M_contig9729_1_1 | -
diacylglycerol cholinephosphotransferase | an 1-acyl-2-arachidonoyl-sn-glycerol + CDP-choline -> a 1-acyl-2-arachidonoyl-phosphatidylcholine + CMP + H+ | cytosol | - | (L_digitata_M_contig99175_1_1 and L_digitata_M_contig12507_3_1) or (L_digitata_M_contig99175_1_1) or (L_digitata_M_contig12507_3_1) or (L_digitata_M_contig12224_3_1) | -
N-acylphosphatidylethanolamine-specific phospholipase D | a 1-acyl-2-arachidonoyl-phosphatidylcholine + H2O -> a 1-acyl-2-arachidonoyl-sn-glycerol 3-phosphate + choline + H+ | cytosol | - | (L_digitata_M_contig9729_1_1) or (L_digitata_M_contig154418_1_1 and L_digitata_M_contig153488_1_1) or (L_digitata_M_contig9029_1_1 and L_digitata_M_contig19266_1_1) | -
RXN-20524 | CTP + a 1-acyl-2-arachidonoyl-sn-glycerol 3-phosphate + H+ -> a CDP-1-acyl-2-arachidonoyl-glycerol + diphosphate | cytosol | - | (L_digitata_M_contig99175_1_1 and L_digitata_M_contig12507_3_1) or (L_digitata_M_contig1285_1_1) or (L_digitata_M_contig99175_1_1) or (L_digitata_M_contig12507_3_1) or (L_digitata_M_contig26984_3_1) or (L_digitata_M_contig2121_3_2) or (L_digitata_M_contig26984_3_1 and L_digitata_M_contig26984_1_1 and L_digitata_M_contig118870_1_1 and L_digitata_M_contig92375_1_1 and L_digitata_M_contig81420_1_1) or (L_digitata_M_contig92375_1_1) or (L_digitata_M_contig81420_1_1 and L_digitata_M_contig26984_3_1) or (L_digitata_M_contig53476_1_1) | -
RXN-20538 | 1-stearoyl-2-arachidonoyl-sn-glycero-3-phospho-1D-myo-inositol 4,5-biphosphate + H2O -> 1-stearoyl-2-arachidonoyl-sn-glycerol + D-myo-inositol (1,4,5)-trisphosphate + H+ | cytosol | - | (L_digitata_M_contig21823_1_1 and L_digitata_M_contig22212_1_2) or (L_digitata_M_contig8111_1_1) or (L_digitata_M_contig24334_1_1 and L_digitata_M_contig113684_1_1) or (L_digitata_M_contig12400_1_1 and L_digitata_M_contig18737_1_1) or (L_digitata_M_contig18737_1_1) or (L_digitata_M_contig24334_1_1) or (L_digitata_M_contig113684_1_1) or (L_digitata_M_contig30997_1_1 and L_digitata_M_contig56310_1_1 and L_digitata_M_contig61349_1_1 and L_digitata_M_contig367_1_1 and L_digitata_M_contig23525_1_1 and L_digitata_M_contig68536_1_1 and L_digitata_M_contig3131_2_1 and L_digitata_M_contig74156_1_1) | -
RXN-20550 | an N-(acyl)ethanolamine plasmalogen + H2O -> a 2-acyl-1-Z-alk-1-enyl-sn-glycerol 3-phosphoate + an N-acylethanolamine + H+ | cytosol | - | L_digitata_M_contig9729_1_1 | -
RXN-20557 | an sn-glycero-3-phospho-N-(acyl)ethanolamine + H2O -> an N-acylethanolamine + sn-glycerol 3-phosphate + H+ | cytosol | - | (L_digitata_M_contig29984_1_1) or (L_digitata_M_contig47437_1_1 and L_digitata_M_contig11419_2_1) or (L_digitata_M_contig51919_2_1) or (L_digitata_M_contig145800_1_1) or (L_digitata_M_contig63429_2_1 and L_digitata_M_contig29984_1_1) or (L_digitata_M_contig64827_1_1 and L_digitata_M_contig82685_1_1) or (L_digitata_M_contig11451_1_1) or (L_digitata_M_contig78044_2_1) or (L_digitata_M_contig1121_6_1) or (L_digitata_M_contig9128_1_1 and L_digitata_M_contig6_14_1 and L_digitata_M_contig1269_10_1 and L_digitata_M_contig253_2_1 and L_digitata_M_contig1269_8_1 and L_digitata_M_contig4666_2_1) or (L_digitata_M_contig140908_2_1) | -